Organism: Struthio camelus australis. Proteins placed by automatic annotation (unreviewed entries).

Sub-pathway: xanthine from guanine
Step 1 of 1: guanine deaminase (EC 3.5.4.3). Genes: N308_00956 (A0A093I2X9)
  guanine + H2O + H(+) = xanthine + NH4(+) [RHEA:14665]

Not placed at a step:
Other members. Genes: N308_00951 (A0A093HUV4)

Pathway: guanine degradation (purine metabolism) in Struthio camelus australis.
